Beta-alanine biosynthesis III

Organism: Gossypium raimondii
Source: Plant Reactome R-GRA-1119297; GO: beta-alanine biosynthetic process (GO:0019483)

Inferred computationally, by protein orthology, from the curated rice pathway; names of forms and residue numbers follow that pathway's proteins.

Parent pathway: Amino acid biosynthesis

Steps, following the curated links (steps without a link are placed after those that make their inputs):

1. Conversion of uracil to dihydrouracil
NADPH + Ura → 5,6-Dihydrouracil + NADP+
Compartment: plastid stroma
Enzyme or catalyst: LOC105800046, dihydropyrimidine dehydrogenase (NADP+) activity (EC 1.3.1.2)
Where:
  Ura = uracil

2. Conversion of dihydrouracil to ureidopropionate
H2O + 5,6-Dihydrouracil → UPROP
Compartment: cytosol
Enzyme or catalyst: Homologues of dihydropyrimidinase, dihydropyrimidinase activity (EC 3.5.2.2)
Where:
  UPROP = N-carbamoyl-beta-alaninate
  Homologues of dihydropyrimidinase = any of LOC105793794, B456_004G014900
Leads to: step 3

3. Formation of Beta-alanine from ureidopropionate
H2O + UPROP → NH3 + CO2 + b-Ala
Compartment: cytosol
Enzyme or catalyst: Homologues of Beta-ureidopropionase, beta-ureidopropionase activity (EC 3.5.1.6)
Where:
  b-Ala = beta-alanine zwitterion
  Homologues of Beta-ureidopropionase = any of B456_007G289000, B456_002G038200, LOC105762737, LOC105788518

Participating genes (7): B456_002G038200, B456_004G014900, B456_007G289000, LOC105762737, LOC105788518, LOC105793794, LOC105800046